Organism: Lactuca sativa

Inferred computationally, by protein orthology, from the curated rice pathway; names of forms and residue numbers follow that pathway's proteins.

Steps, following the curated links (steps without a link are placed after those that make their inputs):

Reaction 1: Conversion of Glu-6P into Inositol-3P
Glc6P → I3P
Compartment: cytosol
Catalyst: gene-LSAT_5X41441, inositol-3-phosphate synthase activity (EC 5.5.1.4)
Where:
  Glc6P = D-glucopyranose 6-phosphate
  I3P = 1D-myo-inositol 3-phosphate

Reaction 2: Conversion of Inositol-3P into Myo-Inositol
I3P + H2O → Ins + Pi
Compartment: cytosol
Catalyst: gene-LSAT_4X63300, inositol monophosphate 1-phosphatase activity (EC 3.1.3.25)
Where:
  Ins = myo-inositol

Reaction 3: Conversion of Myo-Inositol into Inositol-3P
Ins + ATP → I3P + ADP
Compartment: cytosol
Catalyst: Homologues of MIK, inositol 3-kinase activity (EC 2.7.1.64)
Where:
  Homologues of MIK = any of gene-LSAT_7X104681, gene-LSAT_5X128461

Reaction 4: Conversion of InsP3 into InsP4
I(3,4,6)P3 + ATP → I(3,4,5,6)P4 + ADP
Compartment: cytosol
Catalyst: ITPK, inositol-1,3,4-trisphosphate 5-kinase activity (EC 2.7.1.159)
Where:
  I(3,4,6)P3 = 1D-myo-inositol 3,4,6-trisphosphate
  I(3,4,5,6)P4 = 1D-myo-inositol 3,4,5,6-tetrakisphosphate(8-)
  ITPK = any of Homologues of ITPK5, gene-LSAT_4X139881
  Homologues of ITPK5 = any of gene-LSAT_4X30681, gene-LSAT_4X30740, gene-LSAT_6X80320, gene-LSAT_3X18841
Followed by: step 5

Reaction 5: Conversion of InsP4 into InsP5
I(3,4,5,6)P4 + ATP → I(1,3,4,5,6)P5 + ADP
Compartment: cytosol
Catalyst: ITPK, inositol-3,4,5,6-tetrakisphosphate 1-kinase activity (EC 2.7.1.134)
Where:
  I(1,3,4,5,6)P5 = myo-inositol 1,3,4,5,6-pentakisphosphate(10-)

Participating genes (9): gene-LSAT_3X18841, gene-LSAT_4X139881, gene-LSAT_4X30681, gene-LSAT_4X30740, gene-LSAT_4X63300, gene-LSAT_5X128461, gene-LSAT_5X41441, gene-LSAT_6X80320, gene-LSAT_7X104681

Pathway: Phytic acid biosynthesis (lipid-independent)
Plant Reactome R-LSA-1119434; GO: obsolete myo-inositol hexakisphosphate biosynthetic process, lipid-independent (GO:0033548)

Part of: Phytic acid biosynthesis